Pathway: C5-Branched dibasic acid metabolism - Cytobacillus kochii
KEGG pathway bko00660
Organism: Cytobacillus kochii (Prokaryotes > Bacteria > Bacilli > Cytobacillus)
Projected from a reference pathway through KEGG orthologs, so not all of it need apply to this organism.
Class: Metabolism > Carbohydrate metabolism

Isoleucine biosynthesis, pyruvate => 2-oxobutanoate (module M00535, partly present):
1) Pyruvate => (R)-2-Methylmalate. Reaction R07399. No gene is listed for this step.
2) (R)-2-Methylmalate <=> 2-Methylmaleate. (R)-2-Methylmalate <=> 2-Methylmaleate + H2O (R03896, EC 4.2.1.35). Catalysed by 3-isopropylmalate/(R)-2-methylmalate dehydratase large subunit: leuC (CKF48_16795); 3-isopropylmalate/(R)-2-methylmalate dehydratase small subunit: leuD (CKF48_16800).
3) 2-Methylmaleate <=> D-erythro-3-Methylmalate. 2-Methylmaleate + H2O <=> D-erythro-3-Methylmalate (R03898, EC 4.2.1.35). Catalysed by 3-isopropylmalate/(R)-2-methylmalate dehydratase large subunit: leuC; 3-isopropylmalate/(R)-2-methylmalate dehydratase small subunit: leuD.
4) D-erythro-3-Methylmalate <=> 2-Oxobutanoate. 2-Oxobutanoate + CO2 + NADH + H+ <=> D-erythro-3-Methylmalate + NAD+ (R00994, EC 1.1.1.85). Catalysed by 3-isopropylmalate dehydrogenase: leuB (CKF48_16790).

Further reactions:
  Pyruvate => (S)-2-Acetolactate. (S)-2-Acetolactate + CO2 <=> 2 Pyruvate (R00226, EC 2.2.1.6). Catalysed by acetolactate synthase I/II/III large subunit: CKF48_11920, ilvB (CKF48_16770), CKF48_22800; acetolactate synthase I/III small subunit: CKF48_16775.
  Itaconate <=> Itaconyl-CoA. ATP + Itaconate + CoA <=> ADP + Orthophosphate + Itaconyl-CoA (R02404, EC 6.2.1.5). Catalysed by succinyl-CoA synthetase alpha subunit: CKF48_00675; succinyl-CoA synthetase beta subunit: CKF48_00680.
